Organism: Pseudomonas nicosulfuronedens. Proteins placed by automatic annotation (unreviewed entries).

Sub-pathway: IMP from 5-formamido-1-(5-phospho-D-ribosyl)imidazole-4-carboxamide
Step 1 of 1: IMP cyclohydrolase (EC 3.5.4.10); phosphoribosylaminoimidazolecarboxamide formyltransferase (EC 2.1.2.3). Genes: purH (FAS41_23495, A0A5R9QQF3)
  IMP + H2O = 5-formamido-1-(5-phospho-D-ribosyl)imidazole-4-carboxamide [RHEA:18445]
  (6R)-10-formyltetrahydrofolate + 5-amino-1-(5-phospho-beta-D-ribosyl)imidazole-4-carboxamide = 5-formamido-1-(5-phospho-D-ribosyl)imidazole-4-carboxamide + (6S)-5,6,7,8-tetrahydrofolate [RHEA:22192]

Sub-pathway: N(1)-(5-phospho-D-ribosyl)glycinamide from 5-phospho-alpha-D-ribose 1-diphosphate
Step 1 of 2: amidophosphoribosyltransferase (EC 2.4.2.14). Genes: purF (FAS41_23885, A0A5R9QQQ5)
  5-phospho-beta-D-ribosylamine + L-glutamate + diphosphate = 5-phospho-alpha-D-ribose 1-diphosphate + L-glutamine + H2O [RHEA:14905]
Step 2 of 2: phosphoribosylamine--glycine ligase (EC 6.3.4.13). Genes: purD (FAS41_23490, A0A5R9QS91)
  5-phospho-beta-D-ribosylamine + glycine + ATP = N(1)-(5-phospho-beta-D-ribosyl)glycinamide + ADP + phosphate + H(+) [RHEA:17453]

Sub-pathway: N(2)-formyl-N(1)-(5-phospho-D-ribosyl)glycinamide from N(1)-(5-phospho-D-ribosyl)glycinamide (10-formyl THF route)
Step 1 of 1: phosphoribosylglycinamide formyltransferase 1 (EC 2.1.2.2). Genes: purN (FAS41_26335, A0A5R9QNJ5)
  N(1)-(5-phospho-beta-D-ribosyl)glycinamide + (6R)-10-formyltetrahydrofolate = N(2)-formyl-N(1)-(5-phospho-beta-D-ribosyl)glycinamide + (6S)-5,6,7,8-tetrahydrofolate + H(+) [RHEA:15053]

Sub-pathway: N(2)-formyl-N(1)-(5-phospho-D-ribosyl)glycinamide from N(1)-(5-phospho-D-ribosyl)glycinamide (formate route)
Step 1 of 1: phosphoribosylglycinamide formyltransferase 2 (EC 6.3.1.21). Genes: purT (FAS41_19225, A0A5R9QVR7)
  N(1)-(5-phospho-beta-D-ribosyl)glycinamide + formate + ATP = N(2)-formyl-N(1)-(5-phospho-beta-D-ribosyl)glycinamide + ADP + phosphate + H(+) [RHEA:24829]

Sub-pathway: 5-amino-1-(5-phospho-D-ribosyl)imidazole from N(2)-formyl-N(1)-(5-phospho-D-ribosyl)glycinamide
Step 1 of 2: phosphoribosylformylglycinamidine synthase (EC 6.3.5.3). Genes: purL (FAS41_19185, A0A5R9QW54)
  N(2)-formyl-N(1)-(5-phospho-beta-D-ribosyl)glycinamide + L-glutamine + ATP + H2O = 2-formamido-N(1)-(5-O-phospho-beta-D-ribosyl)acetamidine + L-glutamate + ADP + phosphate + H(+) [RHEA:17129]
Step 2 of 2: phosphoribosylformylglycinamidine cyclo-ligase (EC 6.3.3.1). Genes: purM (FAS41_26340, A0A5R9QN36)
  2-formamido-N(1)-(5-O-phospho-beta-D-ribosyl)acetamidine + ATP = 5-amino-1-(5-phospho-beta-D-ribosyl)imidazole + ADP + phosphate + H(+) [RHEA:23032]

Sub-pathway: 5-amino-1-(5-phospho-D-ribosyl)imidazole-4-carboxylate from 5-amino-1-(5-phospho-D-ribosyl)imidazole (N5-CAIR route)
Step 1 of 2: 5-(carboxyamino)imidazole ribonucleotide synthase (EC 6.3.4.18). Genes: purK (FAS41_13970, A0A5R9R218)
  5-amino-1-(5-phospho-beta-D-ribosyl)imidazole + hydrogencarbonate + ATP = 5-carboxyamino-1-(5-phospho-D-ribosyl)imidazole + ADP + phosphate + 2 H(+) [RHEA:19317]
Step 2 of 2: 5-(carboxyamino)imidazole ribonucleotide mutase (EC 5.4.99.18). Genes: purE (FAS41_13975, A0A5R9R248)
  5-carboxyamino-1-(5-phospho-D-ribosyl)imidazole + H(+) = 5-amino-1-(5-phospho-D-ribosyl)imidazole-4-carboxylate [RHEA:13193]

Sub-pathway: 5-amino-1-(5-phospho-D-ribosyl)imidazole-4-carboxamide from 5-amino-1-(5-phospho-D-ribosyl)imidazole-4-carboxylate
Step 1 of 2: phosphoribosylaminoimidazolesuccinocarboxamide synthase (EC 6.3.2.6). Genes: purC (FAS41_27950, A0A5R9QLT2)
  5-amino-1-(5-phospho-D-ribosyl)imidazole-4-carboxylate + L-aspartate + ATP = (2S)-2-[5-amino-1-(5-phospho-beta-D-ribosyl)imidazole-4-carboxamido]succinate + ADP + phosphate + 2 H(+) [RHEA:22628]
Step 2 of 2: adenylosuccinate lyase (EC 4.3.2.2). Genes: purB (FAS41_27600, A0A5R9QLY0)
  N(6)-(1,2-dicarboxyethyl)-AMP = fumarate + AMP [RHEA:16853]
  (2S)-2-[5-amino-1-(5-phospho-beta-D-ribosyl)imidazole-4-carboxamido]succinate = 5-amino-1-(5-phospho-beta-D-ribosyl)imidazole-4-carboxamide + fumarate [RHEA:23920]

Sub-pathway: formate from 10-formyl-5,6,7,8-tetrahydrofolate
Step 1 of 1: formyltetrahydrofolate deformylase (EC 3.5.1.10). Genes: purU (FAS41_14120, A0A5R9R4V8), purU (FAS41_11305, A0A5R9R6X9)
  (6R)-10-formyltetrahydrofolate + H2O = (6S)-5,6,7,8-tetrahydrofolate + formate + H(+) [RHEA:19833]

Pathway: IMP biosynthesis via de novo pathway (purine metabolism) in Pseudomonas nicosulfuronedens.
